A pathway in Mus musculus.

Interactions (the order is not curated; it follows the arrows of the diagram):
1. Ptgds -> Sox9
2. Sox9 -> Fgfr2
3. Sox9 stimulates Dhh
4. Sox9 -> Amh (catalysed by Gata4)
5. Fgfr2 -> Sox9
6. Dhh stimulates Insl3
7. Amh -> Amhr2
8. Amhr2 -> Regression of paramesonephric ducts
9. (Gata4, Rbfox2, Wt1) -> Sry
10. Sry -> Sox9 (catalysed by Nr5a1)
11. PGD2 -> Sox9
12. cell -> Male internal genitalia
13. Nr5a1 -> Testosterone
14. Testosterone -> Insl3
15. Testosterone -> DHT (catalysed by Srd5a1)
16. DHT -> Male external genitalia
17. cell is linked to cell
18. Mapk11 -| (Rspo1, Wnt4)
19. Mapk11 -| Sox9
20. Sox9 -| Foxl2
21. Rspo1 -| Sox9
22. Nr5a1 => (Rspo1, Wnt4)
23. Nr5a1 -> Fst
24. Wnt4 -> Ctnnb1
25. Ctnnb1 -| Sox9
26. Ctnnb1 => (Fst, Foxl2)
27. Dmrt1 -| Foxl2

Also drawn, without a connecting line: Fgf9; Nr5a1; Wt1; Sox8; Emx2; Pbx1; Cbx2

Genes and proteins (25): Sox9, Wt1, Gata4, Amh, Fst, Sox8, Cbx2, Foxl2, Nr5a1, Rbfox2, Insl3, Dhh, Dmrt1, Rspo1, Ctnnb1, Srd5a1, Wnt4, Pbx1, Ptgds, Sry, Fgfr2, Amhr2, Fgf9, Emx2, Mapk11

Metabolites: Testosterone, PGD2, DHT

This is the pathway: Mammalian disorder of sexual development
Organism: Mus musculus. WikiPathways WP4842.
This pathway was inferred from Homo sapiens pathway WP4842.gpml (WP4842_r135854) with a 100.0% conversion rate.
Classified as: ovarian dysfunction; granulosa cell; sexual dysfunction; signaling pathway; disorder of sexual development; Sertoli cell

Multiple genes in the genital ridge are of importance for the formation of the bipotential ridge. Several of these genes are WT1, EMX2, PBX1, and CBX2. After 7 weeks there is a differentiation between XY and XX gonads.

In the XX gonad, the absence of the gene SRY will result in the under expression of the SOX9 gene. This will have as a consequence that the SOX9 gene will not reach its threshold. Along with the expression of RSPO1 and WNT4, β-catenin is signalled and will lead to further inhibition of SOX9 and stimulation of FST and FOXL2. Both RSPO1 and WNT, as well as the combination of FST and FOXL2 are stimulated by NR5A1. This process will lead to the formation of the ovary due to the suppression of the formation of the testis, by inhibition of the genes. Due to the absence of androgens the female reproductive system can develop.

In the XY gonad the gene SRY is expressed in the pre-Sertoli cells leading to an upregulation of the SOX9 gene. In this upregulation NR5A1 has a promoting function to increase the SOX9 levels until it reaches its threshold level. once this level is reached a regulatory loop of FGF9 and PGD2 is activated to keep constant levels of SOX9. Another promoting factor of SOX9 is PGDS, this factor also stimulates the expression of SOX9. After the threshold levels are reached AMH is stimulated by SOX9. This stimulation is being catalysed by NR5A1, GATA4, WT1 and SOX8. AMH can then further stimulate AMHR2 and promote the regression of the Müllerian Ducts. AMH is possibly also involved in the suppression of genes involved in the formation of female structures, such as FOXL2 by DMRT1. When the Sertoli Cell is fully formed, it can induce the development of foetal Leydig cells via the DHH-pathway which produced INSL3. INSL3 is promoted by testosterone. Testosterone in itself is stimulated by NR5A1 and also stimulates the formation of 5-dihydrotestosterone (DHT). The stimulation of DHT is catalysed by SRD5A1. These factors together induce the formation of internal and external male genitalia.

Diagram labels: Testis; Sertoli cell; Genital ridge; Bipotential ridge; Ovary; Granulosa cell
Literature for components:
- Foxl2: PMID 24758178
- Dmrt1: PMID 27915330
- Ctnnb1: PMID 24758178, 27915330
- Fgfr2: PMID 24758178
- Fgf9: PMID 24758178
- Mapk11: PMID 24758178
References:
- Ostrer H (2014) Disorders of sex development (DSDs): an update. J Clin Endocrinol Metab. PMID 24758178
- Bashamboo A et al. (2016) Mechanism of Sex Determination in Humans: Insights from Disorders of Sex Development. Sex Dev. PMID 27915330
- Kyriakou, A et al. (2015) Disorders of sex development: advances in genetic diagnosis and challenges in management Dovepress, 10.2147/AGG.S53226. DOI 10.2147/AGG.S53226